One subsystem of EMBL GEMs Azospirillum humicireducens SgZ 5, a genome-scale metabolic model of Azospirillum humicireducens SgZ 5: 3 reactions and 3 genes.
The model file names no subsystems; reactions are grouped by the subsystem or pathway that their identifiers have in BiGG, VMH, KEGG or MetaCyc, so a group may be only a fragment of its pathway.

- DAMP + DATP ⇌ 2 DADP in the cytosol. Adenylate kinase (d form), encoded by WP_063633872.1.
- CTP + DCMP ⇌ CDP + DCDP in the cytosol. Adenylate kinase, no gene assigned.
- ATP + H+ + Sulfate → Adenosine 5'-phosphosulfate + Diphosphate in the cytosol. Sulfate adenylyltransferase (EC 2.7.7.4), encoded by WP_014247161.1 and WP_063634079.1.

Subsystem: Nucleotides